# Vibrio cholerae infection - Pseudomonas ogarae SWRI108
KEGG pathway pza05110
Organism: Pseudomonas ogarae SWRI108 (Prokaryotes > Bacteria > other Gammaproteobacteria > Pseudomonas)
Projected from a reference pathway through KEGG orthologs, so not all of it need apply to this organism.
Class: Human Diseases > Infectious disease: bacterial

Genes
  gbpA (HU749_003150): N-acetylglucosamine-binding protein A [K21712]
